A KEGG organism pathway
Organism: Thioflavicoccus mobilis (Prokaryotes > Bacteria > other Gammaproteobacteria > Thioflavicoccus)
Projected from a reference pathway through KEGG orthologs, so not all of it need apply to this organism.

[Reactions]
  L-Tyrosine <=> 3-(4-Hydroxyphenyl)pyruvate. L-Tyrosine + 2-Oxoglutarate <=> 3-(4-Hydroxyphenyl)pyruvate + L-Glutamate (R00734, EC 2.6.1.1, 2.6.1.9). Catalysed by aspartate aminotransferase: Thimo_1818; histidinol-phosphate aminotransferase: Thimo_1303, Thimo_2747.
  3-(4-Hydroxyphenyl)pyruvate <=> 2-Hydroxy-3-(4-hydroxyphenyl)propenoate (R03342, EC 5.3.2.1). Catalysed by phenylpyruvate tautomerase: Thimo_1880.
  Succinate semialdehyde => Succinate. Succinate semialdehyde + NAD+ + H2O <=> Succinate + NADH + H+ (R00713, EC 1.2.1.16). Catalysed by succinate-semialdehyde dehydrogenase / glutarate-semialdehyde dehydrogenase: Thimo_1234.
  Succinate semialdehyde => Succinate. Succinate semialdehyde + NADP+ + H2O <=> Succinate + NADPH + H+ (R00714, EC 1.2.1.16, 1.2.1.79). Catalysed by succinate-semialdehyde dehydrogenase / glutarate-semialdehyde dehydrogenase: Thimo_1234.
  3,4-Dihydroxyphenylethyleneglycol <=> 3,4-Dihydroxymandelaldehyde. 3,4-Dihydroxyphenylethyleneglycol + NAD+ <=> 3,4-Dihydroxymandelaldehyde + NADH + H+ (R04880, EC 1.1.1.1). Catalysed by alcohol dehydrogenase, propanol-preferring: Thimo_1384.

This pathway is Tyrosine metabolism - Thioflavicoccus mobilis.
KEGG pathway tmb00350
Class: Metabolism > Amino acid metabolism
